A KEGG organism pathway
Organism: Flavobacterium litorale (Prokaryotes > Bacteria > Bacteroidota > Flavobacterium)
The steps and any description are KEGG's general ones. This genome's genes are matched to them by orthology.

Reactions:
- Cyclohexane-1-carboxylate => trans-4-Hydroxycyclohexanecarboxylate. Cyclohexane-1-carboxylate + 2 Reduced ferredoxin + Oxygen + 2 H+ <=> trans-4-Hydroxycyclohexanecarboxylate + 2 Oxidized ferredoxin + H2O (R13327, EC 1.14.15.40). Catalysed by ferredoxin, 2Fe-2S: K1I41_05380.
- 3-Oxoadipyl-CoA => Succinyl-CoA + Acetyl-CoA. Succinyl-CoA + Acetyl-CoA <=> CoA + 3-Oxoadipyl-CoA (R00829, EC 2.3.1.16). Catalysed by acetyl-CoA acyltransferase: K1I41_11375.
- 4-Hydroxybenzoyl-CoA => 4-Hydroxybenzoate. 4-Hydroxybenzoyl-CoA + H2O <=> 4-Hydroxybenzoate + CoA (R01301, EC 3.1.2.23). Catalysed by 4-hydroxybenzoyl-CoA thioesterase: K1I41_09585.
- 3-Hydroxypimeloyl-CoA => 3-Oxopimeloyl-CoA. 3-Hydroxypimeloyl-CoA + NAD+ <=> 3-Oxopimeloyl-CoA + NADH + H+ (R05305, EC 1.1.1.35). Catalysed by 3-hydroxyacyl-CoA dehydrogenase: K1I41_11365.
- 3-Oxopimeloyl-CoA => Glutaryl-CoA. 3-Oxopimeloyl-CoA + CoA <=> Glutaryl-CoA + Acetyl-CoA (R05586, EC 2.3.1.16). Catalysed by acetyl-CoA acyltransferase: K1I41_11375.
- Glutaryl-CoA => Crotonoyl-CoA. Glutaryl-CoA + Electron-transferring flavoprotein <=> Crotonoyl-CoA + Reduced electron-transferring flavoprotein + CO2 (R02488, EC 1.3.8.6). Catalysed by glutaryl-CoA dehydrogenase: K1I41_05395.
- (S)-3-Hydroxybutanoyl-CoA => Acetoacetyl-CoA. (S)-3-Hydroxybutanoyl-CoA + NADP+ <=> Acetoacetyl-CoA + NADPH + H+ (R01976, EC 1.1.1.157). Catalysed by 3-hydroxybutyryl-CoA dehydrogenase: K1I41_10950.
- Acetoacetyl-CoA => Acetyl-CoA. 2 Acetyl-CoA <=> CoA + Acetoacetyl-CoA (R00238, EC 2.3.1.16, 2.3.1.9). Catalysed by acetyl-CoA C-acetyltransferase: K1I41_08720; acetyl-CoA acyltransferase: K1I41_11375.

Name of this pathway: Benzoate degradation - Flavobacterium litorale
KEGG pathway flo00362
Class: Metabolism > Xenobiotics biodegradation and metabolism
